Urea degradation in Rodentibacter heidelbergensis

Class: Nitrogen metabolism. Proteins placed by automatic annotation (unreviewed entries).

Sub-pathway: CO(2) and NH(3) from urea (urease route)
Step 1 of 1: urease (EC 3.5.1.5). Genes: ureB (BKK48_00670, A0A1V3IBA7), ureA (BKK48_00665, A0A1V3IBA8), ureC (BKK48_00675, A0A1V3ICG3)
  urea + 2 H2O + H(+) = hydrogencarbonate + 2 NH4(+) [RHEA:20557]
